Pathway: Virion - Lassa virus and SFTS virus - Megalopta genalis
KEGG pathway mgen03273
Organism: Megalopta genalis (Eukaryotes > Animals > Insects > Hymenoptera)
Derived from the reference map by orthology, which does not show that the pathway is active here.
Class: Genetic Information Processing > Information processing in viruses

[Genes]
  Lamp1 (117220821): lysosome-associated membrane glycoprotein 1-like [K06528]
  117218790: dystroglycan isoform X1 [K06265]
  zip (117227038): myosin heavy chain, non-muscle isoform X1 [K10352]
